Tetrahydrofolate biosynthesis in Rhipidura dahli

Class: Cofactor biosynthesis. Proteins placed by automatic annotation (unreviewed entries).

Sub-pathway: 5,6,7,8-tetrahydrofolate from 7,8-dihydrofolate
Step 1 of 1: dihydrofolate reductase (EC 1.5.1.3). Genes: Dhfr (RHIDAH_R02269, A0A7K9WBF6)
  (6S)-5,6,7,8-tetrahydrofolate + NADP(+) = 7,8-dihydrofolate + NADPH + H(+) [RHEA:15009]
